Protein processing in endoplasmic reticulum - Vitis riparia (riverbank grape)
KEGG pathway vri04141
Organism: Vitis riparia (riverbank grape) (Eukaryotes > Plants > Eudicots > Grape family)
The steps and any description are KEGG's general ones. This genome's genes are matched to them by orthology.
Class: Genetic Information Processing > Folding, sorting and degradation

Interactions and regulation (reference wiring, genes placed by orthology)
* Key: -> activation, -| inhibition, => induced expression, =| repressed expression, --- binding, -+- dissociation, ..> indirect effect, -/- lost interaction, ... state change.
* 117908862 [SEC13] group (117908862 [SEC13], 117909263 [SEC13], 117928794 [SEC13], 117928796 [SEC13], 117930982 [SEC13], 117927638 [SEC31]) --- 117914287 [SEC23] group (117914287 [SEC23], 117914782 [SEC23], 117914989 [SEC23], 117932799 [SEC23], 117908916 [SEC24], 117909607 [SEC24]); 117904039 [SAR1]/117914772 [SAR1]/117918620 [SAR1]
* 117918173 [PREB]/117928859 [PREB] -> 117904039 [SAR1]/117914772 [SAR1]/117918620 [SAR1]
* 117908680 [ERO1L]/117923737 [ERO1L] -> 117906671 [PDIA1] group (117906671 [PDIA1], 117906972 [PDIA1], 117916097 [PDIA1], 117919316 [PDIA1], 117922715 [PDIA1], 117927437 [PDIA1], 117928694 [PDIA1], 117927229 [PDIA6], 117930843 [PDIA6])
* 117919255 [BCAP31]/117924311 [BCAP31]/117926517 [BCAP31] --- the complex of 117930179 [SSR2] + 117908967 [SEC61A] group (117908967 [SEC61A], 117908994 [SEC61A], 117925609 [SEC61A], 117932429 [SEC61A], 117910200 [SEC61B], 117910201 [SEC61B], 117913841 [SEC61B], 117914428 [SEC61B], 117915756 [SEC61B], 117931663 [SEC61B], 117932205 [SEC61B], 117932440 [SEC61B], 117905185 [SEC61G], 117929921 [SEC61G])
* 117914341 [UBXN1_4] group (117914341 [UBXN1_4], 117914370 [UBXN1_4], 117917715 [UBXN1_4], 117917760 [UBXN6], 117924204 [NSFL1C], 117927007 [NSFL1C]) --- 117904732 [VCP]/117916884 [VCP]/117920196 [VCP]
* 117918782 [NPLOC4] --- 117904732 [VCP]/117916884 [VCP]/117920196 [VCP]; 117911283 [UFD1]/117917129 [UFD1]

Genes
* 117908967: protein transport protein Sec61 subunit alpha-like [K10956]
* 117908994: protein transport protein Sec61 subunit alpha-like [K10956]
* 117925609: preprotein translocase subunit SCY1, chloroplastic [K10956]
* 117932429: protein transport protein Sec61 subunit alpha-like [K10956]
* 117910200: protein transport protein Sec61 subunit beta-like [K09481]
* 117910201: protein transport protein Sec61 subunit beta-like [K09481]
* 117913841: protein transport protein Sec61 subunit beta-like [K09481]
* 117914428: protein transport protein Sec61 subunit beta-like [K09481]
* 117915756: protein transport protein Sec61 subunit beta [K09481]
* 117931663: protein transport protein Sec61 subunit beta-like [K09481]
* 117932205: protein transport protein Sec61 subunit beta-like [K09481]
* 117932440: protein transport protein Sec61 subunit beta-like [K09481]
* 117905185: protein transport protein Sec61 subunit gamma [K07342]
* 117929921: protein transport protein Sec61 subunit gamma-like [K07342]
* 117916113: uncharacterized protein LOC117916113 [K12275]
* 117933563: dnaJ protein ERDJ2A-like [K09540]
* 117907123: dolichyl-diphosphooligosaccharide--protein glycosyltransferase subunit 1A [K12666]
* 117928947: dolichyl-diphosphooligosaccharide--protein glycosyltransferase subunit 1B [K12666]
* 117918498: dolichyl-diphosphooligosaccharide--protein glycosyltransferase subunit 2 [K12667]
* 117908066: dolichyl-diphosphooligosaccharide--protein glycosyltransferase subunit DAD1 [K12668]
* 117911395: dolichyl-diphosphooligosaccharide--protein glycosyltransferase 48 kDa subunit-like [K12670]
* 117913561: dolichyl-diphosphooligosaccharide--protein glycosyltransferase 48 kDa subunit-like [K12670]
* 117919644: dolichyl-diphosphooligosaccharide--protein glycosyltransferase subunit 4A [K00730]
* 117927542: dolichyl-diphosphooligosaccharide--protein glycosyltransferase subunit 4A-like [K00730]
* 117904539: dolichyl-diphosphooligosaccharide--protein glycosyltransferase subunit STT3B [K07151; EC 2.4.99.18]
* 117925065: dolichyl-diphosphooligosaccharide--protein glycosyltransferase subunit STT3A [K07151; EC 2.4.99.18]
* 117923468: probable dolichyl-diphosphooligosaccharide--protein glycosyltransferase subunit 3B [K19478]
* 117925273: oligosaccharyltransferase complex subunit ostc [K26501]
* 117924496: transmembrane protein 258 [K26502]
* 117908427: keratinocyte-associated protein 2 [K28202]
* 117911660: mannosyl-oligosaccharide glucosidase GCS1 [K01228; EC 3.2.1.106]
* 117910759: heat shock 70 kDa protein 17-like [K09486]
* 117922194: heat shock 70 kDa protein 17-like [K09486]
* 117929735: heat shock 70 kDa protein BIP1-like [K09490; EC 5.6.1.10]
* 117932115: luminal-binding protein 5 [K09490; EC 5.6.1.10]
* 117933747: luminal-binding protein 5-like [K09490; EC 5.6.1.10]
* 117918439: dnaJ protein ERDJ3B [K09517]
* 117920999: dnaJ protein P58IPK homolog [K09523]
* 117906696: endoplasmin homolog [K09487]
* 117916721: heat shock protein 90-5, chloroplastic [K09487]
* 117926960: heat shock protein 90-6, mitochondrial isoform X1 [K09487]
* 117914606: probable glucan 1,3-alpha-glucosidase [K05546; EC 3.2.1.207]
* 117933571: probable glucan 1,3-alpha-glucosidase isoform X1 [K05546; EC 3.2.1.207]
* 117916141: glucosidase 2 subunit beta [K08288]
* 117904668: calnexin homolog [K08054]
* 117916297: calnexin homolog [K08054]
* 117912225: calreticulin-3 [K08057]
* 117914914: calreticulin-3-like [K08057]
* 117918692: calreticulin-like [K08057]
* 117929811: calreticulin [K08057]
* 117922250: mannosyl-oligosaccharide 1,2-alpha-mannosidase MNS1-like isoform X1 [K01230; EC 3.2.1.113]
* 117925049: mannosyl-oligosaccharide 1,2-alpha-mannosidase MNS1-like isoform X1 [K01230; EC 3.2.1.113]
* 117923521: mannosyl-oligosaccharide 1,2-alpha-mannosidase MNS3 [K23741; EC 3.2.1.209]
* 117918173: SEC12-like protein 2 [K14003]
* 117928859: SEC12-like protein 1 [K14003]
* 117904039: GTP-binding protein SAR1A [K07953; EC 3.6.5.-]
* 117914772: GTP-binding protein SAR1A [K07953; EC 3.6.5.-]
* 117918620: GTP-binding protein SAR1A-like [K07953; EC 3.6.5.-]
* 117908862: protein transport protein SEC13 homolog A-like [K14004]
* 117909263: protein transport protein SEC13 homolog B-like [K14004]
* 117928794: protein transport protein SEC13 homolog B-like [K14004]
* 117928796: protein transport protein SEC13 homolog B-like [K14004]
* 117930982: protein transport protein SEC13 homolog B [K14004]
* 117927638: protein transport protein SEC31 homolog B isoform X1 [K14005]
* 117914287: protein transport protein SEC23-like [K14006]
* 117914782: protein transport protein SEC23 [K14006]
* 117914989: protein transport protein SEC23-like [K14006]
* 117932799: protein transport protein SEC23 [K14006]
* 117908916: protein transport protein Sec24-like At4g32640 [K14007]
* 117909607: protein transport protein Sec24-like At3g07100 [K14007]
* 117927030: LOW QUALITY PROTEIN: UDP-glucose:glycoprotein glucosyltransferase [K11718; EC 2.4.1.-]
* 117904889: alpha-mannosidase I MNS5 [K10084]
* 117914580: alpha-mannosidase I MNS4 [K10085]
* 117906671: protein disulfide-isomerase 5-2 [K09580; EC 5.3.4.1]
* 117906972: protein disulfide-isomerase [K09580; EC 5.3.4.1]
* 117916097: protein disulfide isomerase-like 1-4 [K09580; EC 5.3.4.1]
* 117919316: protein disulfide-isomerase-like [K09580; EC 5.3.4.1]
* 117922715: protein disulfide isomerase-like 1-6 [K09580; EC 5.3.4.1]
* 117927437: protein disulfide isomerase-like 1-4 [K09580; EC 5.3.4.1]
* 117928694: protein disulfide isomerase-like 1-4 [K09580; EC 5.3.4.1]
* 117927229: protein disulfide isomerase-like 2-3 [K09584; EC 5.3.4.1]
* 117930843: probable protein disulfide-isomerase A6 [K09584; EC 5.3.4.1]
* 117908680: endoplasmic reticulum oxidoreductin-1-like isoform X1 [K10950; EC 1.8.4.-]
* 117923737: endoplasmic reticulum oxidoreductin-1-like [K10950; EC 1.8.4.-]
* 117925074: protein OS-9 homolog [K10088]
* 117930179: translocon-associated protein subunit beta [K13250]
* 117919255: B-cell receptor-associated protein 31-like [K14009]
* 117924311: uncharacterized protein LOC117924311 [K14009]
* 117926517: B-cell receptor-associated protein 31-like [K14009]
* 117913699: derlin-1 [K13989]
* 117923670: derlin-2.2 [K13989]
* 117933025: derlin-1.1-like [K13989]
* 117933983: derlin-1.1-like [K13989]
* 117914341: plant UBX domain-containing protein 11 [K24348]
* 117914370: UBX domain-containing protein 4 [K24348]
* 117917715: UBX domain-containing protein 1-like isoform X1 [K24348]
* 117917760: plant UBX domain-containing protein 2 isoform X1 [K14011]
* 117924204: plant UBX domain-containing protein 4 [K14012]
* 117927007: plant UBX domain-containing protein 4-like [K14012]
* 117904732: cell division cycle protein 48 homolog [K13525]
* 117916884: cell division cycle protein 48 homolog [K13525]
* 117920196: cell division cycle protein 48 homolog [K13525]
* 117918782: NPL4-like protein 2 [K14015]
* 117911283: ubiquitin fusion degradation protein 1 homolog [K14016]
* 117917129: ubiquitin recognition factor in ER-associated degradation protein 1-like isoform X1 [K14016]
* 117904492: stromal 70 kDa heat shock-related protein, chloroplastic [K03283]
* 117907484: stromal 70 kDa heat shock-related protein, chloroplastic-like [K03283]
* 117916050: heat shock cognate 70 kDa protein 2 [K03283]
* 117916350: heat shock cognate 70 kDa protein 2-like [K03283]
* 117920489: heat shock cognate 70 kDa protein 2-like [K03283]
* 117925243: heat shock 70 kDa protein [K03283]
* 117928075: heat shock cognate 70 kDa protein 2-like [K03283]
* 117928188: heat shock cognate 70 kDa protein-like [K03283]
* 117915884: dnaJ protein homolog [K09503]
* 117928553: dnaJ protein homolog [K09503]
* 117932165: dnaJ protein homolog 2-like [K09503]
* 117914219: chaperone protein dnaJ 49 [K09518]
* 117925003: chaperone protein dnaJ 49-like isoform X1 [K09518]
* 117908769: heat shock cognate protein 80-like [K04079]
* 117924084: heat shock cognate protein 80 [K04079]
* 117926620: heat shock protein 83 [K04079]
* 117934111: heat shock protein 83-like [K04079]
* 117919359: hsp70 nucleotide exchange factor FES1 isoform X1 [K09562]
* 117920959: hsp70-binding protein 1 [K09562]
* 117904917: 23.6 kDa heat shock protein, mitochondrial-like [K13993]
* 117905543: 18.1 kDa class I heat shock protein-like [K13993]
* 117906245: 22.0 kDa class IV heat shock protein [K13993]
* 117907375: 17.4 kDa class I heat shock protein-like [K13993]
* 117909294: 18.0 kDa class I heat shock protein-like [K13993]
* 117911151: small heat shock protein, chloroplastic-like [K13993]
* 117912224: 17.3 kDa class II heat shock protein-like [K13993]
* 117912398: 17.3 kDa class II heat shock protein-like [K13993]
* 117912679: 17.3 kDa class II heat shock protein-like [K13993]
* 117912680: 18.8 kDa class II heat shock protein-like [K13993]
* 117912681: 18.8 kDa class II heat shock protein-like [K13993]
* 117912683: 18.8 kDa class II heat shock protein-like [K13993]
* 117913023: 17.3 kDa class II heat shock protein-like [K13993]
* 117913024: 17.1 kDa class II heat shock protein-like [K13993]
* 117913026: 17.3 kDa class II heat shock protein-like [K13993]
* 117913034: 17.3 kDa class II heat shock protein-like [K13993]
* 117913073: 17.3 kDa class II heat shock protein-like [K13993]
* 117913092: 17.3 kDa class II heat shock protein-like [K13993]
* 117913095: 17.3 kDa class II heat shock protein-like [K13993]
* 117913152: 17.3 kDa class II heat shock protein-like [K13993]
* 117913161: 17.3 kDa class II heat shock protein-like [K13993]
* 117913167: 17.3 kDa class II heat shock protein-like [K13993]
* 117913518: 17.3 kDa class II heat shock protein-like [K13993]
* 117913607: 18.8 kDa class II heat shock protein-like [K13993]
* 117916577: class I heat shock protein [K13993]
* 117920950: class I heat shock protein-like [K13993]
* 117921609: 26.5 kDa heat shock protein, mitochondrial [K13993]
* 117922392: 17.4 kDa class III heat shock protein [K13993]
* 117924081: 15.4 kDa class V heat shock protein [K13993]
* 117926818: 22.0 kDa class IV heat shock protein-like [K13993]
* 117927541: 15.7 kDa heat shock protein, peroxisomal [K13993]
* 117927754: 18.2 kDa class I heat shock protein-like [K13993]
* 117927813: 18.2 kDa class I heat shock protein-like [K13993]
* 117927824: 18.1 kDa class I heat shock protein-like [K13993]
* 117927825: 17.3 kDa class I heat shock protein-like [K13993]
* 117927826: 17.3 kDa class I heat shock protein-like [K13993]
* 117928201: small heat shock protein, chloroplastic-like [K13993]
* 117928452: 18.1 kDa class I heat shock protein-like [K13993]
* 117928591: 18.1 kDa class I heat shock protein-like [K13993]
* 117928593: 18.1 kDa class I heat shock protein-like [K13993]
* 117928771: 18.1 kDa class I heat shock protein-like [K13993]
* 117928880: 18.2 kDa class I heat shock protein-like [K13993]
* 117928908: 18.2 kDa class I heat shock protein-like [K13993]
* 117928942: 18.2 kDa class I heat shock protein-like [K13993]
* 117928945: 18.2 kDa class I heat shock protein-like [K13993]
* 117929035: 18.2 kDa class I heat shock protein-like [K13993]
* 117929335: 18.1 kDa class I heat shock protein-like [K13993]
* 117932903: 23.6 kDa heat shock protein, mitochondrial-like [K13993]
* 117932939: small heat shock protein, chloroplastic [K13993]
* 117909519: OVARIAN TUMOR DOMAIN-containing deubiquitinating enzyme 2 [K13719; EC 3.1.2.-]
* 117910914: phospholipase A-2-activating protein [K14018]
* 117916915: ubiquitin receptor RAD23c-like isoform X1 [K10839]
* 117922258: ubiquitin receptor RAD23b-like [K10839]
* 117930281: ubiquitin receptor RAD23c-like isoform X1 [K10839]
* 117911331: ubiquitin domain-containing protein DSK2b-like isoform X1 [K04523]
* 117913492: ubiquitin domain-containing protein DSK2b-like [K04523]
* 117930909: LOW QUALITY PROTEIN: peptide-N(4)-(N-acetyl-beta-glucosaminyl)asparagine amidase [K01456; EC 3.5.1.52]
* 117919881: ataxin-3 homolog [K11863; EC 3.4.22.-]
* 117929993: probable ubiquitin conjugation factor E4 [K10597; EC 2.3.2.27]
* 117915622: eukaryotic translation initiation factor 2 subunit alpha homolog [K03237]
* 117928964: eukaryotic translation initiation factor 2 subunit alpha homolog [K03237]
* 117925571: subtilisin-like protease SBT6.1 [K08653; EC 3.4.21.112]
* 117907151: serine/threonine-protein kinase/endoribonuclease IRE1b-like isoform X1 [K08852; EC 2.7.11.1, 3.1.26.-]
* 117919186: serine/threonine-protein kinase/endoribonuclease IRE1a isoform X1 [K08852; EC 2.7.11.1, 3.1.26.-]
* 117911366: LOW QUALITY PROTEIN: probable E3 ubiquitin ligase SUD1 [K10661; EC 2.3.2.27]
* 117918464: LOW QUALITY PROTEIN: probable E3 ubiquitin ligase SUD1 [K10661; EC 2.3.2.27]
* 117914394: ubiquitin-conjugating enzyme E2 32 isoform X1 [K10578; EC 2.3.2.23]
* 117921444: ubiquitin-conjugating enzyme E2 34-like [K04554; EC 2.3.2.23]
* 117915952: ubiquitin-conjugating enzyme E2 7-like isoform X1 [K10575; EC 2.3.2.23]
* 117920430: ubiquitin-conjugating enzyme E2 13 [K10575; EC 2.3.2.23]
* 117929390: ubiquitin-conjugating enzyme E2 7 [K10575; EC 2.3.2.23]
* 117933115: ERAD-associated E3 ubiquitin-protein ligase HRD1B-like [K10601; EC 2.3.2.27]
* 117906710: E3 ubiquitin-protein ligase RNF185 isoform X1 [K10666; EC 2.3.2.27]
* 117908055: E3 ubiquitin-protein ligase RMA1H1-like [K10666; EC 2.3.2.27]
* 117910915: E3 ubiquitin-protein ligase RNF5-like [K10666; EC 2.3.2.27]
* 117920909: E3 ubiquitin-protein ligase RFWD3 [K10666; EC 2.3.2.27]
* 117923841: E3 ubiquitin-protein ligase RMA1H1-like [K10666; EC 2.3.2.27]
* 117926934: E3 ubiquitin-protein ligase RMA1H1-like [K10666; EC 2.3.2.27]
* 117904631: ERAD-associated E3 ubiquitin-protein ligase component HRD3A [K14026]
* 117933098: E3 ubiquitin protein ligase RIN2-like [K10636; EC 2.3.2.36]
* 117919064: E3 ubiquitin-protein ligase CHIP isoform X1 [K09561; EC 2.3.2.27]
* 117909653: ubiquitin-conjugating enzyme E2-17 kDa [K06689; EC 2.3.2.23]
* 117911214: ubiquitin-conjugating enzyme E2 28-like [K06689; EC 2.3.2.23]
* 117915877: ubiquitin-conjugating enzyme E2-17 kDa-like [K06689; EC 2.3.2.23]
* 117917007: ubiquitin-conjugating enzyme E2-17 kDa-like [K06689; EC 2.3.2.23]
* 117919970: ubiquitin-conjugating enzyme E2-17 kDa [K06689; EC 2.3.2.23]
* 117919971: ubiquitin-conjugating enzyme E2-17 kDa [K06689; EC 2.3.2.23]
* 117932073: ubiquitin-conjugating enzyme E2-17 kDa-like [K06689; EC 2.3.2.23]
* 117932241: ubiquitin-conjugating enzyme E2-17 kDa [K06689; EC 2.3.2.23]
* 117933737: ubiquitin-conjugating enzyme E2-17 kDa isoform X1 [K06689; EC 2.3.2.23]
* 117921577: RING-box protein 1a-like isoform X1 [K03868; EC 2.3.2.32]
* 117925760: RING-box protein 1a [K03868; EC 2.3.2.32]
* 117914321: cullin-1 isoform X1 [K03347]
* 117918859: cullin-1-like [K03347]
* 117905703: SKP1-like protein 1B [K03094]
* 117906779: SKP1-like protein 1B [K03094]
* 117908358: SKP1-like protein 1 [K03094]
* 117908359: SKP1-like protein 4 [K03094]
* 117909682: SKP1-like protein 1 [K03094]
* 117909961: SKP1-like protein 11 [K03094]
* 117911105: uncharacterized protein LOC117911105 isoform X1 [K03094]
* 117913453: SKP1-like protein 1A [K03094]
* 117923066: SKP1-like protein 11 [K03094]
